L-histidine biosynthesis in Paraplanobispora siamensis

Class: Amino-acid biosynthesis. Proteins placed by automatic annotation (unreviewed entries).

Sub-pathway: L-histidine from 5-phospho-alpha-D-ribose 1-diphosphate
Step 1 of 9: ATP phosphoribosyltransferase (EC 2.4.2.17). Genes: hisG (Psi01_53450, A0A8J3WMK0)
  1-(5-phospho-beta-D-ribosyl)-ATP + diphosphate = 5-phospho-alpha-D-ribose 1-diphosphate + ATP [RHEA:18473]
Step 2 of 9: phosphoribosyl-ATP diphosphatase (EC 3.6.1.31). Genes: hisE (Psi01_53440, A0A8J3WKZ6)
  1-(5-phospho-beta-D-ribosyl)-ATP + H2O = 1-(5-phospho-beta-D-ribosyl)-5'-AMP + diphosphate + H(+) [RHEA:22828]
Step 3 of 9: phosphoribosyl-AMP cyclohydrolase (EC 3.5.4.19); phosphoribosyl-ATP diphosphatase (EC 3.6.1.31). Genes: hisI (Psi01_56070, A0A8J3SLC2)
  1-(5-phospho-beta-D-ribosyl)-5'-AMP + H2O = 1-(5-phospho-beta-D-ribosyl)-5-[(5-phospho-beta-D-ribosylamino)methylideneamino]imidazole-4-carboxamide [RHEA:20049]
  1-(5-phospho-beta-D-ribosyl)-ATP + H2O = 1-(5-phospho-beta-D-ribosyl)-5'-AMP + diphosphate + H(+) [RHEA:22828]
Step 4 of 9: 1-(5-phosphoribosyl)-5-[(5-phosphoribosylamino)methylideneamino]imidazole-4-carboxamide isomerase (EC 5.3.1.16). Genes: hisA (Psi01_55860, A0A8J3SLV3)
  1-(5-phospho-beta-D-ribosyl)-5-[(5-phospho-beta-D-ribosylamino)methylideneamino]imidazole-4-carboxamide = 5-[(5-phospho-1-deoxy-D-ribulos-1-ylimino)methylamino]-1-(5-phospho-beta-D-ribosyl)imidazole-4-carboxamide [RHEA:15469]
Step 5 of 9: imidazole glycerol-phosphate synthase (EC 4.3.2.10). Genes: hisF (Psi01_55880, A0A8J3SIH4)
  5-[(5-phospho-1-deoxy-D-ribulos-1-ylimino)methylamino]-1-(5-phospho-beta-D-ribosyl)imidazole-4-carboxamide + L-glutamine = D-erythro-1-(imidazol-4-yl)glycerol 3-phosphate + 5-amino-1-(5-phospho-beta-D-ribosyl)imidazole-4-carboxamide + L-glutamate + H(+) [RHEA:24793]
Step 5 of 9: imidazole glycerol-phosphate synthase (EC 4.3.2.10); glutaminase (EC 3.5.1.2). Genes: hisH (Psi01_55840, A0A8J3WL70)
  5-[(5-phospho-1-deoxy-D-ribulos-1-ylimino)methylamino]-1-(5-phospho-beta-D-ribosyl)imidazole-4-carboxamide + L-glutamine = D-erythro-1-(imidazol-4-yl)glycerol 3-phosphate + 5-amino-1-(5-phospho-beta-D-ribosyl)imidazole-4-carboxamide + L-glutamate + H(+) [RHEA:24793]
  L-glutamine + H2O = L-glutamate + NH4(+) [RHEA:15889]
Step 6 of 9: imidazoleglycerol-phosphate dehydratase (EC 4.2.1.19). Genes: hisB (Psi01_55820, A0A8J3WNW4)
  D-erythro-1-(imidazol-4-yl)glycerol 3-phosphate = 3-(imidazol-4-yl)-2-oxopropyl phosphate + H2O [RHEA:11040]
Step 7 of 9: histidinol-phosphate transaminase (EC 2.6.1.9). Genes: hisC (Psi01_55810, A0A8J3WPJ7)
  L-histidinol phosphate + 2-oxoglutarate = 3-(imidazol-4-yl)-2-oxopropyl phosphate + L-glutamate [RHEA:23744]
Step 8 of 9: histidinol-phosphatase (EC 3.1.3.15). Genes: hisN (Psi01_67700, A0A8J3WNS5)
  L-histidinol phosphate + H2O = L-histidinol + phosphate [RHEA:14465]
Step 9 of 9: histidinol dehydrogenase (EC 1.1.1.23). Genes: hisD (Psi01_55800, A0A8J3SKU1)
  L-histidinol + 2 NAD(+) + H2O = L-histidine + 2 NADH + 3 H(+) [RHEA:20641]
